Organism: Ceratophyllum demersum
Source: MapMan bin assignment (PLAZA 5.0)

Genes assigned to this bin (2):
- CDE03G0038
- CDE06G1659

MapMan bin: Lipid metabolism > lipid degradation > triacylglycerol lipase activities > diacyl-/triacylglycerol lipase activities > lipase (Patatin/SDP)
Identifier: 5.7.1.2.1
Parent bin: Lipid metabolism > lipid degradation > triacylglycerol lipase activities > diacyl-/triacylglycerol lipase activities
